PpGpp biosynthesis in Vibrio ruber DSM 16370

Class: Purine metabolism. Proteins placed by automatic annotation (unreviewed entries).

Sub-pathway: ppGpp from GDP
Step 1 of 1: guanosine-3',5'-bis(diphosphate) 3'-diphosphatase (EC 3.1.7.2). Genes: spoT (VR7878_02279, A0A1R4LLS2)
  guanosine 3',5'-bis(diphosphate) + H2O = GDP + diphosphate + H(+) [RHEA:14253]

Sub-pathway: ppGpp from GTP
Step 2 of 2: guanosine-5'-triphosphate,3'-diphosphate diphosphatase (EC 3.6.1.40). Genes: gppA (VR7878_02871, A0A1R4LPE4)
  guanosine 3'-diphosphate 5'-triphosphate + H2O = guanosine 3',5'-bis(diphosphate) + phosphate + H(+) [RHEA:13073]
